Ascorbate and aldarate metabolism - Mycolicibacterium tokaiense
KEGG pathway mty00053
Organism: Mycolicibacterium tokaiense (Prokaryotes > Bacteria > Actinomycetota > Mycolicibacterium)
Derived from the reference map by orthology, which does not show that the pathway is active here.
Class: Metabolism > Carbohydrate metabolism

[Reactions]
- UDP-glucose => UDP-glucuronate. UDP-glucose + H2O + 2 NAD+ <=> UDP-glucuronate + 2 NADH + 2 H+ (R00286, EC 1.1.1.22). Catalysed by UDPglucose 6-dehydrogenase: MTOK_08890.
- L-Gulonate <=> L-Gulono-1,4-lactone. L-Gulono-1,4-lactone + H2O <=> L-Gulonate (R02933, EC 3.1.1.17). Catalysed by gluconolactonase: MTOK_16260.
- L-Ribulose 5-phosphate <=> D-Xylulose 5-phosphate (R05850, EC 5.1.3.4). Catalysed by L-ribulose-5-phosphate 4-epimerase: MTOK_13320.
- D-Glucuronolactone <=> D-Glucarate. D-Glucuronolactone + NAD+ + 2 H2O <=> D-Glucarate + NADH + H+ (R02957, EC 1.2.1.3). Catalysed by aldehyde dehydrogenase (NAD+): MTOK_10460, MTOK_11470, MTOK_23600, MTOK_48680.
- D-Glucarate <=> 5-Dehydro-4-deoxy-D-glucarate. D-Glucarate <=> 5-Dehydro-4-deoxy-D-glucarate + H2O (R02752, EC 4.2.1.40). Catalysed by glucarate dehydratase: MTOK_38260, MTOK_38360.
- 5-Dehydro-4-deoxy-D-glucarate <=> 2,5-Dioxopentanoate. 5-Dehydro-4-deoxy-D-glucarate <=> 2,5-Dioxopentanoate + H2O + CO2 (R02279, EC 4.2.1.41). Catalysed by 5-dehydro-4-deoxyglucarate dehydratase: MTOK_38250.
- 2,5-Dioxopentanoate <=> 2-Oxoglutarate. 2,5-Dioxopentanoate + NADP+ + H2O <=> 2-Oxoglutarate + NADPH + H+ (R00264, EC 1.2.1.26, 1.2.1.3). Catalysed by aldehyde dehydrogenase (NAD+): MTOK_10460, MTOK_11470, MTOK_23600, MTOK_48680; 2,5-dioxopentanoate dehydrogenase: MTOK_38240.
- D-Glucarate <=> 2-Dehydro-3-deoxy-D-glucarate. D-Glucarate <=> 2-Dehydro-3-deoxy-D-glucarate + H2O (R08056, EC 4.2.1.40). Catalysed by glucarate dehydratase: MTOK_38260, MTOK_38360.
